FMN biosynthesis in Pseudomonas mosselii

Class: Cofactor biosynthesis. Proteins placed by automatic annotation (unreviewed entries).

Sub-pathway: FMN from riboflavin (ATP route)
Step 1 of 1: riboflavin kinase (EC 2.7.1.26); FAD synthase (EC 2.7.7.2). Genes: ribF (FEM01_12190, A0A5R8Z4A2)
  riboflavin + ATP = FMN + ADP + H(+) [RHEA:14357]
  FMN + ATP + H(+) = FAD + diphosphate [RHEA:17237]
